Organism: Nocardiopsis sinuspersici. Proteins placed by automatic annotation (unreviewed entries).

Sub-pathway: adenosylcobalamin from cob(II)yrinate a,c-diamide
Step 2 of 7: corrinoid adenosyltransferase (EC 2.5.1.17). Genes: NOSIN_01730 (A0A1V3BWB8)
  2 cob(II)yrinate a,c diamide + reduced [electron-transfer flavoprotein] + 2 ATP = 2 adenosylcob(III)yrinate a,c-diamide + 2 triphosphate + oxidized [electron-transfer flavoprotein] + 3 H(+) [RHEA:11528]
  2 cob(II)alamin + reduced [electron-transfer flavoprotein] + 2 ATP = 2 adenosylcob(III)alamin + 2 triphosphate + oxidized [electron-transfer flavoprotein] + 3 H(+) [RHEA:28671]
Step 5 of 7: adenosylcobinamide-phosphate guanylyltransferase (EC 2.7.7.62); adenosylcobinamide kinase (EC 2.7.1.156). Genes: NOSIN_04685 (A0A1V3BXM3)
  adenosylcob(III)inamide phosphate + GTP + H(+) = adenosylcob(III)inamide-GDP + diphosphate [RHEA:22712]
  adenosylcob(III)inamide + ATP = adenosylcob(III)inamide phosphate + ADP + H(+) [RHEA:15769]
  adenosylcob(III)inamide + GTP = adenosylcob(III)inamide phosphate + GDP + H(+) [RHEA:15765]
Step 7 of 7: adenosylcobinamide-GDP ribazoletransferase (EC 2.7.8.26). Genes: cobS (NOSIN_04680, A0A1V3C8K1)
  alpha-ribazole + adenosylcob(III)inamide-GDP = adenosylcob(III)alamin + GMP + H(+) [RHEA:16049]
  alpha-ribazole 5'-phosphate + adenosylcob(III)inamide-GDP = adenosylcob(III)alamin 5'-phosphate + GMP + H(+) [RHEA:23560]

Not placed at a step:
Other members. Genes: NOSIN_11390 (A0A1V3C0J9), cobH (NOSIN_11400, A0A1V3C0Z2), NOSIN_11395 (A0A1V3C114), NOSIN_11385 (A0A1V3C1R5), cobD (NOSIN_15690, A0A1V3C968)

Pathway: adenosylcobalamin biosynthesis (cofactor biosynthesis) in Nocardiopsis sinuspersici.
